Pantothenate biosynthesis III

Organism: Oryza meridionalis
Source: Plant Reactome R-OME-1119568; GO: pantothenate biosynthetic process (GO:0015940)

Inferred computationally, by protein orthology, from the curated rice pathway; names of forms and residue numbers follow that pathway's proteins.

Parent pathway: Cofactor biosyntheses

Steps:

Reaction 1: pantoyl lactone+beta-alanine->pantothenate
pantoyl lactone + b-Ala → PanK
Compartment: cytosol
Catalysed by: OMERI03G37960, pantoate-beta-alanine ligase activity (EC 6.3.2.1)
Where:
  pantoyl lactone = (R)-pantolactone
  b-Ala = beta-alanine zwitterion
  PanK = (R)-pantothenate
Leads on, in another pathway, to: Pantothenate kinase (in Pantothenate and coenzyme A biosynthesis III)

Members (1): OMERI03G37960